Tyrosine metabolism in Streptomyces zinciresistens K42
Subsystem of EMBL GEMs Streptomyces zinciresistens K42, a genome-scale metabolic model of Streptomyces zinciresistens K42. It holds 5 reactions and 7 genes.
The model file names no subsystems; reactions are grouped by the subsystem or pathway that their identifiers have in BiGG, VMH, KEGG or MetaCyc, so a group may be only a fragment of its pathway.

1. 4 Hydroxyphenylpyruvateoxygen oxidoreductase, EC 1.13.11.27
   3-(4-Hydroxyphenyl)pyruvate + O2 => CO2 + Homogentisate  (cytosol)
   Genes: WP_007504284.1

2. Homogentisateoxygen 1 2 oxidoreductase  decyclizing, EC 1.13.11.5
   O2 + Homogentisate => H+ + 4 Maleylacetoacetate  (cytosol)
   Genes: WP_043731447.1

3. Maleylacetoacetate isomerase, EC 5.2.1.2
   4 Maleylacetoacetate => 4 Fumarylacetoacetate  (cytosol)

4. Fumarylacetoacetase, EC 3.7.1.2
   H2O + 4 Fumarylacetoacetate => Acetoacetate + Fumarate + H+  (cytosol)
   Genes: WP_007490951.1 or WP_007497608.1

5. 2-hydroxyhepta-2,4-diene-1,7-dioate isomerase
   2-Hydroxyhepta-2-4-dienedioate <=> 2-Oxohept-3-ene-1,7-dioate  (cytosol)
   Genes: WP_007497603.1 or WP_007497619.1 or WP_043731148.1